# Glycerolipid metabolism - Megasphaera massiliensis
KEGG pathway mmax00561
Organism: Megasphaera massiliensis (Prokaryotes > Bacteria > other Bacillota > Megasphaera)
Genes are placed on KEGG's reference pathway by orthology. The organism may not use every step.
Class: Metabolism > Lipid metabolism

Reactions
1-Acyl-sn-glycerol 3-phosphate => Phosphatidate. Phosphatidate + CoA <=> 1-Acyl-sn-glycerol 3-phosphate + Acyl-CoA (R02241, EC 2.3.1.51). Catalysed by 1-acyl-sn-glycerol-3-phosphate acyltransferase: LCQ47_10100.
Glycerol => sn-Glycerol 3-phosphate. ATP + Glycerol <=> ADP + sn-Glycerol 3-phosphate (R00847, EC 2.7.1.30). Catalysed by glycerol kinase: glpK (LCQ47_02360), glpK (LCQ47_06970).
Acyl phosphate + sn-Glycerol 3-phosphate => 1-Acyl-sn-glycerol 3-phosphate. Acyl phosphate + sn-Glycerol 3-phosphate <=> 1-Acyl-sn-glycerol 3-phosphate + Orthophosphate (R12241, EC 2.3.1.275). Catalysed by acyl phosphate:glycerol-3-phosphate acyltransferase: plsY (LCQ47_10115).
1,2-Diacyl-sn-glycerol => 3-D-Glucosyl-1,2-diacylglycerol. UDP-glucose + 1,2-Diacyl-sn-glycerol <=> UDP + 3-D-Glucosyl-1,2-diacylglycerol (R02689, EC 2.4.1.315). Catalysed by processive 1,2-diacylglycerol beta-glucosyltransferase: LCQ47_02715.
3-D-Glucosyl-1,2-diacylglycerol => Diglucosyldiacylglycerol. 3-D-Glucosyl-1,2-diacylglycerol + UDP-glucose <=> Diglucosyldiacylglycerol + UDP (R04377, EC 2.4.1.315). Catalysed by processive 1,2-diacylglycerol beta-glucosyltransferase: LCQ47_02715.
Glycerone => Glycerone phosphate. Phosphoenolpyruvate + Glycerone <=> Pyruvate + Glycerone phosphate (R01012, EC 2.7.1.121). Catalysed by phosphoenolpyruvate---glycerone phosphotransferase subunit DhaK: dhaK (LCQ47_09835); phosphoenolpyruvate---glycerone phosphotransferase subunit DhaL: dhaL (LCQ47_09840); phosphoenolpyruvate---glycerone phosphotransferase subunit DhaM: dhaM (LCQ47_09845).
D-Glyceraldehyde <=> D-Glycerate. D-Glyceraldehyde + NAD+ + H2O <=> D-Glycerate + NADH + H+ (R01752, EC 1.2.1.3). Catalysed by aldehyde dehydrogenase (NAD+): LCQ47_03465, LCQ47_11595.
D-Glycerate => 2-Phospho-D-glycerate. D-Glycerate + ATP <=> 2-Phospho-D-glycerate + ADP (R08572, EC 2.7.1.165). Catalysed by glycerate 2-kinase: LCQ47_12045.
Acyl-[acyl-carrier protein] => Acyl phosphate. Acyl-[acyl-carrier protein] + Orthophosphate <=> Acyl phosphate + Acyl-carrier protein (R12240, EC 2.3.1.274). Catalysed by phosphate acyltransferase: plsX (LCQ47_04910).
